One subsystem of EMBL GEMs Pseudonocardia asaccharolytica DSM 44247 NBRC 16224, a genome-scale metabolic model of Pseudonocardia asaccharolytica DSM 44247 NBRC 16224: 3 reactions and 4 genes.
The model file names no subsystems; reactions are grouped by the subsystem or pathway that their identifiers have in BiGG, VMH, KEGG or MetaCyc, so a group may be only a fragment of its pathway.

reaction | equation | compartment | EC | gene rule | PMID
Choline dehydrogenase | Choline + NAD+ => Betaine aldehyde + H+ + NADH | cytosol | 1.1.1.1 | WP_028928823.1 or WP_028930645.1 or WP_028931530.1 or WP_037055590.1 | -
G glutamyltransferase | L-Alanine + Reduced glutathione => Cys-Gly + 5 L Glutamyl L alanine | cytosol | 2.3.2.2 | - | -
NH4OH dissociation | H+ + Ammonium hydroxide <=> H2O + Ammonium | cytosol | - | - | -

Subsystem: Other Amino Acid Metabolism